# Cellular respiration > oxidative phosphorylation > NADH dehydrogenase complex > non-core modules > alpha subcomplex > component NDUFA6

Organism: Zostera marina
Source: MapMan bin assignment (PLAZA 5.0)

Genes assigned to this bin (1):
- Zosma02g23990

Identifier: 2.4.1.4.1.5
Parent bin: Cellular respiration > oxidative phosphorylation > NADH dehydrogenase complex > non-core modules > alpha subcomplex
